RNA biosynthesis > RNA polymerase II-dependent transcription > transcription initiation > TFIIh basal transcription factor complex > core module > component TFB1
Brassica napus, MapMan bin assignment (PLAZA 5.0)

Identifier: 15.3.3.5.1.4
Parent bin: RNA biosynthesis > RNA polymerase II-dependent transcription > transcription initiation > TFIIh basal transcription factor complex > core module

Genes assigned to this bin (2):
- A02p15760
- C02p26210
